Isopentenyl diphosphate biosynthesis via DXP pathway in endosymbiont of Escarpia spicata

Class: Isoprenoid biosynthesis. Proteins placed by automatic annotation (unreviewed entries).

Sub-pathway: isopentenyl diphosphate from 1-deoxy-D-xylulose 5-phosphate
Step 1 of 6: 1-deoxy-D-xylulose-5-phosphate reductoisomerase (EC 1.1.1.267). Genes: dxr (DIZ78_04155, A0A370DSQ4)
  2-C-methyl-D-erythritol 4-phosphate + NADP(+) = 1-deoxy-D-xylulose 5-phosphate + NADPH + H(+) [RHEA:13717]
Step 2 of 6: 2-C-methyl-D-erythritol 4-phosphate cytidylyltransferase (EC 2.7.7.60). Genes: ispD (DIZ78_02800, A0A370DS23)
  2-C-methyl-D-erythritol 4-phosphate + CTP + H(+) = 4-CDP-2-C-methyl-D-erythritol + diphosphate [RHEA:13429]
Step 3 of 6: 4-(cytidine 5'-diphospho)-2-C-methyl-D-erythritol kinase (EC 2.7.1.148). Genes: ispE (DIZ78_14450, A0A370DEC3)
  4-CDP-2-C-methyl-D-erythritol + ATP = 4-CDP-2-C-methyl-D-erythritol 2-phosphate + ADP + H(+) [RHEA:18437]
Step 4 of 6: 2-C-methyl-D-erythritol 2,4-cyclodiphosphate synthase (EC 4.6.1.12). Genes: ispF (DIZ78_02790, A0A370DR05)
  4-CDP-2-C-methyl-D-erythritol 2-phosphate = 2-C-methyl-D-erythritol 2,4-cyclic diphosphate + CMP [RHEA:23864]
Step 5 of 6: (E)-4-hydroxy-3-methylbut-2-enyl-diphosphate synthase (flavodoxin) (EC 1.17.7.3). Genes: ispG (DIZ78_03240, A0A370DR83)
  (2E)-4-hydroxy-3-methylbut-2-enyl diphosphate + oxidized [flavodoxin] + H2O + 2 H(+) = 2-C-methyl-D-erythritol 2,4-cyclic diphosphate + reduced [flavodoxin] [RHEA:43604]
Step 6 of 6: 4-hydroxy-3-methylbut-2-enyl diphosphate reductase (EC 1.17.7.4). Genes: ispH (DIZ78_16580, A0A370DD02)
  isopentenyl diphosphate + 2 oxidized [2Fe-2S]-[ferredoxin] + H2O = (2E)-4-hydroxy-3-methylbut-2-enyl diphosphate + 2 reduced [2Fe-2S]-[ferredoxin] + 2 H(+) [RHEA:24488]
  dimethylallyl diphosphate + 2 oxidized [2Fe-2S]-[ferredoxin] + H2O = (2E)-4-hydroxy-3-methylbut-2-enyl diphosphate + 2 reduced [2Fe-2S]-[ferredoxin] + 2 H(+) [RHEA:24825]
